Translesion synthesis by Y family DNA polymerases bypasses lesions on DNA template

Organism: Gallus gallus
Source: Reactome R-GGA-110313; GO: translesion synthesis (GO:0019985)

Inferred computationally, by protein orthology, from the curated human pathway; names of forms and residue numbers follow that pathway's proteins.

Evidence (PubMed): 10583946, 10856253, 24716551

Part of: DNA Damage Bypass
Contains the pathways:
- Translesion synthesis by REV1
- Translesion Synthesis by POLH
- Translesion synthesis by POLK
- Translesion synthesis by POLI
- Termination of translesion DNA synthesis

Participating genes (sub-pathways included) (33): A0A8V0YTN6, MAD2L2, NPLOC4, PCLAF, PCNA, POLD2, POLD3, POLD4, POLE, POLE2, POLE3, POLE4, POLK, RCHY1, RCJMB04_23b13, REV3L, RFC1, RFC2, RFC3, RFC4, RFC5, RPA1, RPA2, RPA3, RPS27A, SPRTN, TRIM25, UBA52, UBE2L3, UFD1, USP10, USP43, VCP